A KEGG organism pathway
Organism: Punctularia strigosozonata (Eukaryotes > Fungi > Basidiomycetes > Agaricomycetes)
Genes are placed on KEGG's reference pathway by orthology. The organism may not use every step.

## Reaction sequence 1 (genes listed for only part of it)
Step 1: 1-Phosphatidyl-D-myo-inositol => 1-Phosphatidyl-1D-myo-inositol 4-phosphate. ATP + 1-Phosphatidyl-D-myo-inositol <=> ADP + 1-Phosphatidyl-1D-myo-inositol 4-phosphate (R03361, EC 2.7.1.67). Catalysed by phosphatidylinositol 4-kinase A: PUNSTDRAFT_71064; phosphatidylinositol 4-kinase type 2: PUNSTDRAFT_83863; phosphatidylinositol 4-kinase B: PUNSTDRAFT_144847.
Step 2: 1-Phosphatidyl-1D-myo-inositol 4-phosphate => 1-Phosphatidyl-D-myo-inositol 4,5-bisphosphate. Reaction R03469. No gene is listed for this step.
Step 3: 1-Phosphatidyl-D-myo-inositol 4,5-bisphosphate => D-myo-Inositol 1,4,5-trisphosphate. 1-Phosphatidyl-D-myo-inositol 4,5-bisphosphate + H2O <=> D-myo-Inositol 1,4,5-trisphosphate + 1,2-Diacyl-sn-glycerol (R03435, EC 3.1.4.11). Catalysed by phosphatidylinositol phospholipase C, delta: PUNSTDRAFT_81102, PUNSTDRAFT_146427.
Step 4: D-myo-Inositol 1,4,5-trisphosphate => 1D-myo-Inositol 1,3,4,5-tetrakisphosphate. Reaction R03433. No gene is listed for this step.

## Further reactions
  1D-myo-Inositol 3-phosphate => myo-Inositol. 1D-myo-Inositol 3-phosphate + H2O <=> myo-Inositol + Orthophosphate (R01187, EC 3.1.3.25). Catalysed by myo-inositol-1(or 4)-monophosphatase: PUNSTDRAFT_57515.
  1D-myo-Inositol 1,3,4,5,6-pentakisphosphate => Phytic acid. Phytic acid + ADP <=> 1D-myo-Inositol 1,3,4,5,6-pentakisphosphate + ATP (R05202, EC 2.7.1.158). Catalysed by inositol-pentakisphosphate 2-kinase: PUNSTDRAFT_104610.
  1-Phosphatidyl-D-myo-inositol => Inositol 1-phosphate. 1-Phosphatidyl-D-myo-inositol + H2O <=> Inositol 1-phosphate + 1,2-Diacyl-sn-glycerol (R03332, EC 3.1.4.11, 4.6.1.13). Catalysed by 1-phosphatidylinositol phosphodiesterase: PUNSTDRAFT_114420; phosphatidylinositol phospholipase C, delta: PUNSTDRAFT_81102, PUNSTDRAFT_146427.
  Inositol 1-phosphate => myo-Inositol. Inositol 1-phosphate + H2O <=> myo-Inositol + Orthophosphate (R01185, EC 3.1.3.25). Catalysed by myo-inositol-1(or 4)-monophosphatase: PUNSTDRAFT_57515.
  3-Oxopropanoate => Acetyl-CoA. 3-Oxopropanoate + CoA + NAD+ <=> Acetyl-CoA + CO2 + NADH + H+ (R00705, EC 1.2.1.18, 1.2.1.27). Catalysed by malonate-semialdehyde dehydrogenase (acetylating) / methylmalonate-semialdehyde dehydrogenase: PUNSTDRAFT_110221.
  3-Oxopropanoate => Acetyl-CoA. 3-Oxopropanoate + CoA + NADP+ <=> Acetyl-CoA + CO2 + NADPH + H+ (R00706, EC 1.2.1.18). Catalysed by malonate-semialdehyde dehydrogenase (acetylating) / methylmalonate-semialdehyde dehydrogenase: PUNSTDRAFT_110221.
  Glycerone phosphate => D-Glyceraldehyde 3-phosphate. D-Glyceraldehyde 3-phosphate <=> Glycerone phosphate (R01015, EC 5.3.1.1). Catalysed by triosephosphate isomerase (TIM): PUNSTDRAFT_54954.
  myo-Inositol => D-Glucuronate. myo-Inositol + Oxygen <=> D-Glucuronate + H2O (R01184, EC 1.13.99.1). Catalysed by inositol oxygenase: PUNSTDRAFT_131563.
  myo-Inositol => 1-Phosphatidyl-D-myo-inositol. CDP-diacylglycerol + myo-Inositol <=> CMP + 1-Phosphatidyl-D-myo-inositol (R01802, EC 2.7.8.11). Catalysed by CDP-diacylglycerol--inositol 3-phosphatidyltransferase: PUNSTDRAFT_121587.
  1-Phosphatidyl-D-myo-inositol => 1-Phosphatidyl-1D-myo-inositol 3-phosphate. ATP + 1-Phosphatidyl-D-myo-inositol <=> ADP + 1-Phosphatidyl-1D-myo-inositol 3-phosphate (R03362, EC 2.7.1.137). Catalysed by phosphatidylinositol 3-kinase: PUNSTDRAFT_146149.
  1-Phosphatidyl-1D-myo-inositol 3-phosphate => 1-Phosphatidyl-D-myo-inositol. 1-Phosphatidyl-1D-myo-inositol 3-phosphate + H2O <=> 1-Phosphatidyl-D-myo-inositol + Orthophosphate (R03363, EC 3.1.3.67). Catalysed by phosphatidylinositol-3,4,5-trisphosphate 3-phosphatase and dual-specificity protein phosphatase PTEN: PUNSTDRAFT_133991.
  Phosphatidylinositol-3,4,5-trisphosphate => 1-Phosphatidyl-D-myo-inositol 4,5-bisphosphate. Phosphatidylinositol-3,4,5-trisphosphate + H2O <=> 1-Phosphatidyl-D-myo-inositol 4,5-bisphosphate + Orthophosphate (R04513, EC 3.1.3.67). Catalysed by phosphatidylinositol-3,4,5-trisphosphate 3-phosphatase and dual-specificity protein phosphatase PTEN: PUNSTDRAFT_133991.
  1-Phosphatidyl-D-myo-inositol 4,5-bisphosphate => 1-Phosphatidyl-1D-myo-inositol 4-phosphate. 1-Phosphatidyl-D-myo-inositol 4,5-bisphosphate + H2O <=> 1-Phosphatidyl-1D-myo-inositol 4-phosphate + Orthophosphate (R04404, EC 3.1.3.36). Catalysed by inositol polyphosphate 5-phosphatase INPP5B/F: PUNSTDRAFT_96559; synaptojanin: PUNSTDRAFT_100723.
  1-Phosphatidyl-1D-myo-inositol 3-phosphate => 1-Phosphatidyl-1D-myo-inositol 3,5-bisphosphate. ATP + 1-Phosphatidyl-1D-myo-inositol 3-phosphate <=> ADP + 1-Phosphatidyl-1D-myo-inositol 3,5-bisphosphate (R05802, EC 2.7.1.150). Catalysed by 1-phosphatidylinositol-3-phosphate 5-kinase: PUNSTDRAFT_96221, PUNSTDRAFT_136681.
  1-Phosphatidyl-1D-myo-inositol 3,5-bisphosphate => 1-Phosphatidyl-1D-myo-inositol 5-phosphate. 1-Phosphatidyl-1D-myo-inositol 3,5-bisphosphate + H2O <=> 1-Phosphatidyl-1D-myo-inositol 5-phosphate + Orthophosphate (R10928, EC 3.1.3.95). Catalysed by myotubularin-related protein 6/7/8: PUNSTDRAFT_89339.
  Phosphatidylinositol-3,4,5-trisphosphate => 1-Phosphatidyl-1D-myo-inositol 3,4-bisphosphate. Phosphatidylinositol-3,4,5-trisphosphate + H2O <=> 1-Phosphatidyl-1D-myo-inositol 3,4-bisphosphate + Orthophosphate (R09827, EC 3.1.3.36). Catalysed by inositol polyphosphate 5-phosphatase INPP5B/F: PUNSTDRAFT_96559; synaptojanin: PUNSTDRAFT_100723.
  1-Phosphatidyl-1D-myo-inositol 3,5-bisphosphate => 1-Phosphatidyl-1D-myo-inositol 3-phosphate. 1-Phosphatidyl-1D-myo-inositol 3,5-bisphosphate + H2O <=> 1-Phosphatidyl-1D-myo-inositol 3-phosphate + Orthophosphate (R12124, EC 3.1.3.-). Catalysed by phosphatidylinositol 3,5-bisphosphate 5-phosphatase: PUNSTDRAFT_91488.
  1-Phosphatidyl-1D-myo-inositol 4-phosphate => 1-Phosphatidyl-D-myo-inositol. 1-Phosphatidyl-1D-myo-inositol 4-phosphate + H2O <=> 1-Phosphatidyl-D-myo-inositol + Orthophosphate (R11680, EC 3.1.3.-). Catalysed by phosphatidylinositol 4-phosphatase: PUNSTDRAFT_117371; phosphatidylinositol 4-phosphatase: PUNSTDRAFT_126985.
  myo-Inositol 4-phosphate => myo-Inositol. myo-Inositol 4-phosphate + H2O <=> myo-Inositol + Orthophosphate (R01186, EC 3.1.3.25). Catalysed by myo-inositol-1(or 4)-monophosphatase: PUNSTDRAFT_57515.
  D-Glucose 6-phosphate <=> 1D-myo-Inositol 3-phosphate (R07324, EC 5.5.1.4). Catalysed by myo-inositol-1-phosphate synthase: PUNSTDRAFT_121788.

The pathway described above: Inositol phosphate metabolism - Punctularia strigosozonata
KEGG pathway psq00562
Class: Metabolism > Carbohydrate metabolism
